Responses to stimuli: biotic stimuli and stresses

Organism: Brassica juncea
Source: Plant Reactome R-BJU-9612650; GO: response to stimulus (GO:0050896)

Inferred computationally, by protein orthology, from the curated rice pathway; names of forms and residue numbers follow that pathway's proteins.

Contains the pathways:
- Recognition of fungal and bacterial pathogens and immunity response

Participating genes (sub-pathways included) (25): BjuA01g21840S, BjuA01g36550S, BjuA02g35710S, BjuA03g35770S, BjuA04g18390S, BjuA04g18460S, BjuA05g23450S, BjuA06g24450S, BjuA07g16480S, BjuA09g03560S, BjuA10g17660S, BjuA10g22470S, BjuB01g38190S, BjuB01g38200S, BjuB01g38270S, BjuB02g03910S, BjuB02g04060S, BjuB02g35660S, BjuB02g40820S, BjuB04g30150S, BjuB05g18570S, BjuB05g26410S, BjuB08g04780S, BjuB08g16030S, BjuB08g36890S